Organism: Gracilibacillus oryzae. Proteins placed by automatic annotation (unreviewed entries).

Sub-pathway: 2-amino-4-hydroxy-6-hydroxymethyl-7,8-dihydropteridine diphosphate from 7,8-dihydroneopterin triphosphate
Step 3 of 4: dihydroneopterin aldolase (EC 4.1.2.25). Genes: folB (F9U64_20010, A0A7C8GQH5)
  7,8-dihydroneopterin = 6-hydroxymethyl-7,8-dihydropterin + glycolaldehyde [RHEA:10540]
Step 4 of 4: 2-amino-4-hydroxy-6-hydroxymethyldihydropteridine diphosphokinase (EC 2.7.6.3). Genes: folK (F9U64_20015, A0A7C8GRF3)
  6-hydroxymethyl-7,8-dihydropterin + ATP = (7,8-dihydropterin-6-yl)methyl diphosphate + AMP + H(+) [RHEA:11412]

Sub-pathway: 7,8-dihydrofolate from 2-amino-4-hydroxy-6-hydroxymethyl-7,8-dihydropteridine diphosphate and 4-aminobenzoate
Step 1 of 2: dihydropteroate synthase (EC 2.5.1.15). Genes: folP (F9U64_20005, A0A7C8GQT4)
  (7,8-dihydropterin-6-yl)methyl diphosphate + 4-aminobenzoate = 7,8-dihydropteroate + diphosphate [RHEA:19949]

Sub-pathway: 5,6,7,8-tetrahydrofolate from 7,8-dihydrofolate
Step 1 of 1: dihydrofolate reductase (EC 1.5.1.3). Genes: F9U64_04605 (A0A7C8GW01)
  (6S)-5,6,7,8-tetrahydrofolate + NADP(+) = 7,8-dihydrofolate + NADPH + H(+) [RHEA:15009]

Pathway: tetrahydrofolate biosynthesis (cofactor biosynthesis) in Gracilibacillus oryzae.
